L-tryptophan biosynthesis in Afipia felis

Class: Amino-acid biosynthesis. Proteins placed by automatic annotation (unreviewed entries).

Sub-pathway: L-tryptophan from chorismate
Step 3 of 5: phosphoribosylanthranilate isomerase (EC 5.3.1.24). Genes: trpF (BN961_03374, A0A090MUE7), BN961_03375 (A0A090N8D4)
  N-(5-phospho-beta-D-ribosyl)anthranilate = 1-(2-carboxyphenylamino)-1-deoxy-D-ribulose 5-phosphate [RHEA:21540]
Step 4 of 5: indole-3-glycerol-phosphate synthase (EC 4.1.1.48). Genes: trpC (BN961_01315, A0A090MQN4)
  1-(2-carboxyphenylamino)-1-deoxy-D-ribulose 5-phosphate + H(+) = (1S,2R)-1-C-(indol-3-yl)glycerol 3-phosphate + CO2 + H2O [RHEA:23476]
Step 5 of 5: tryptophan synthase (EC 4.2.1.20). Genes: trpA (BN961_03372, A0A090MRD6), trpB (BN961_03373, A0A090MRI1)
  (1S,2R)-1-C-(indol-3-yl)glycerol 3-phosphate + L-serine = D-glyceraldehyde 3-phosphate + L-tryptophan + H2O [RHEA:10532]
